# Xanthomonas campestris pv. raphani MAFF106181

Carbohydrate-active enzymes of this genome, by CAZy family (locus or protein name [GenBank protein]).
Taxonomy ID: 359385
Lineage: cellular organisms; Bacteria; Pseudomonadati; Pseudomonadota; Gammaproteobacteria; Lysobacterales; Lysobacteraceae; Xanthomonas; Xanthomonas campestris
Glycoside Hydrolases (GH) in 96 proteins; GlycosylTransferases (GT) in 54 proteins; Polysaccharide Lyases (PL) in 8 proteins; Carbohydrate Esterases (CE) in 8 proteins; Carbohydrate-Binding Modules (CBM) in 15 proteins

GH1 (1): AD14011_18400 [QLC71287.1]
GH2 (4): AD14011_06045 [QLC69122.1]; AD14011_14290 [QLC70571.1]; AD14011_04945 [QLC68931.1]; AD14011_20705 [QLC71689.1]
GH3 (8): AD14011_14155 (NagZ) [QLC70544.1]; AD14011_06040 [QLC69121.1]; AD14011_14325 (fragment) [QLC70577.1]; AD14011_15210 [QLC70728.1]; AD14011_19045 [QLC71404.1]; AD14011_13520 [QLC71982.1]; AD14011_11895 [QLC71962.1]; AD14011_20640 [QLC72076.1]
GH5 (4): AD14011_00145 [QLC68078.1]; AD14011_00150 [QLC68079.1]; AD14011_11880 [QLC70143.1]; AD14011_00140 [QLC71793.1]
GH5+CBM2 (1): AD14011_03255 [QLC68625.1]
GH5+CBM63 (1): AD14011_03185 [QLC68615.1]
GH6 (1): AD14011_04955 [QLC71860.1]
GH8 (1): AD14011_17295 (BcsZ) [QLC72029.1]
GH9 (1): AD14011_08670 [QLC69573.1]
GH10 (2): AD14011_20700 [QLC71688.1]; AD14011_20715 [QLC71691.1]
GH12 (2): AD14011_03935 [QLC68746.1]; AD14011_03940 [QLC68747.1]
GH13 (7): AD14011_08235 [QLC69499.1]; AD14011_02145 (TreY) [QLC68430.1]; AD14011_00795 (TreS) [QLC68189.1]; AD14011_00790 [QLC68188.1]; AD14011_08205 [QLC69494.1]; AD14011_16945 [QLC72023.1]; AD14011_04035 [QLC71851.1]
GH15 (3): AD14011_05390 [QLC69004.1]; AD14011_15265 [QLC70738.1]; AD14011_20050 [QLC71580.1]
GH16 (1): AD14011_14665 [QLC70634.1]
GH18 (1): AD14011_06055 [QLC69124.1]
GH20 (1): AD14011_06050 [QLC69123.1]
GH23 (2): AD14011_03795 [QLC68722.1]; AD14011_09010 [QLC69635.1]
GH23+CBM50 (2): AD14011_07710 [QLC69414.1]; AD14011_15730 [QLC70814.1]
GH28 (2): AD14011_03535 [QLC68676.1]; AD14011_09310 [QLC69692.1]
GH29 (2): AD14011_06060 [QLC69125.1]; AD14011_14320 [QLC70576.1]
GH30 (2): AD14011_15270 [QLC70739.1]; AD14011_16365 [QLC70922.1]
GH31 (1): AD14011_11990 [QLC70161.1]
GH33 (1): AD14011_06010 [QLC69116.1]
GH35 (3): AD14011_06025 [QLC69119.1]; AD14011_08585 [QLC69557.1]; AD14011_11995 [QLC70162.1]
GH37 (1): AD14011_03210 (TreA) [QLC68619.1]
GH39 (1): AD14011_19945 [QLC71559.1]
GH43 (1): AD14011_20735 [QLC71694.1]
GH43+CBM91 (3): AD14011_00870 [QLC68202.1]; AD14011_20635 [QLC72075.1]; AD14011_14720 [QLC71999.1]
GH51 (1): AD14011_14650 [QLC70631.1]
GH53 (2): AD14011_14285 [QLC70570.1]; AD14011_02940 [QLC68571.1]
GH67 (1): AD14011_20620 [QLC72074.1]
GH73 (1): AD14011_11025 (FlgJ) [QLC69984.1]
GH74 (1): AD14011_12005 [QLC70164.1]
GH77 (1): AD14011_02140 [QLC68429.1]
GH84 (1): AD14011_10605 [QLC69909.1]
GH92 (4): AD14011_06030 [QLC69120.1]; AD14011_04130 [QLC68782.1]; AD14011_15250 [QLC70736.1]; AD14011_21230 [QLC71774.1]
GH94 (1): AD14011_20490 [QLC72073.1]
GH95 (1): AD14011_11985 [QLC70160.1]
GH97 (2): AD14011_04940 [QLC68930.1]; AD14011_08220 [QLC69496.1]
GH103 (2): AD14011_03540 (MltB) [QLC68677.1]; AD14011_20910 [QLC71721.1]
GH113 (1): AD14011_17330 [QLC71094.1]
GH125 (1): AD14011_06035 [QLC71875.1]
GH144 (1): AD14011_09635 [QLC69749.1]
GH146 (1): AD14011_08625 [QLC69565.1]
GH158 (1): AD14011_16990 [QLC71034.1]
GH186 (1): AD14011_20840 [QLC71714.1]
GHnc (5): AD14011_17865 [QLC71190.1]; AD14011_14365 [QLC71995.1]; AD14011_08110 [QLC71909.1]; AD14011_15540 (MltG) [QLC70783.1]; AD14011_03545 [QLC68678.1]
GT1 (2): AD14011_08385 [QLC69523.1]; AD14011_19315 [QLC71448.1]
GT2 (13): AD14011_12400 [QLC70235.1]; AD14011_03285 (MdoH) [QLC68631.1]; AD14011_05285 [QLC68985.1]; AD14011_08375 [QLC69521.1]; AD14011_19255 [QLC71438.1]; AD14011_18250 [QLC71258.1]; AD14011_17665 [QLC71157.1]; AD14011_17350 [QLC71097.1]; AD14011_17305 (BcsA) [QLC71090.1]; AD14011_20080 [QLC71585.1]; AD14011_06195 [QLC71878.1]; AD14011_17340 [QLC71095.1]; AD14011_18695 [QLC71336.1]
GT2+GT2 (1): AD14011_11140 [QLC70007.1]
GT2+GTnc (1): AD14011_05900 [QLC69096.1]
GT4 (8): AD14011_12365 [QLC70229.1]; AD14011_04140 [QLC68784.1]; AD14011_08320 [QLC69512.1]; AD14011_17725 [QLC71165.1]; AD14011_18390 [QLC71285.1]; AD14011_15850 [QLC70828.1]; AD14011_12370 [QLC71967.1]; AD14011_17705 [QLC71163.1]
GT5 (1): AD14011_02125 (GlgA) [QLC68426.1]
GT9 (1): AD14011_15690 [QLC70808.1]
GT19 (1): AD14011_13740 (LpxB) [QLC70469.1]
GT20 (2): AD14011_05385 (OtsA) [QLC69003.1]; AD14011_05625 (GgpS) [QLC69050.1]
GT25 (1): AD14011_01135 [QLC68251.1]
GT26 (1): AD14011_08345 [QLC69517.1]
GT28 (1): AD14011_17070 (MurG) [QLC71049.1]
GT30 (1): AD14011_04155 (WaaA) [QLC68787.1]
GT32 (2): AD14011_08695 [QLC69577.1]; AD14011_00770 [QLC68184.1]
GT41 (1): AD14011_16320 [QLC70913.1]
GT51 (4): AD14011_04605 [QLC68868.1]; AD14011_06190 (MtgA) [QLC69147.1]; AD14011_05905 (MrcB) [QLC69097.1]; AD14011_15435 (PbpC) [QLC72007.1]
GT70 (1): AD14011_08335 [QLC69515.1]
GT84+GH189+GH94 (1): AD14011_10420 [QLC69879.1]
GT94 (1): AD14011_08325 [QLC69513.1]
GT119 (2): AD14011_17075 (FtsW) [QLC71050.1]; AD14011_03500 (RodA) [QLC68671.1]
GT121 (2): AD14011_18700 [QLC71337.1]; AD14011_04145 [QLC68785.1]
GT140 (1): AD14011_11130 [QLC70005.1]
GTnc (4): AD14011_12565 [QLC70265.1]; AD14011_05280 [QLC68984.1]; AD14011_03870 [QLC68735.1]; AD14011_17375 [QLC71102.1]
PL1 (5): AD14011_09315 [QLC69693.1]; AD14011_06450 [QLC69189.1]; AD14011_17520 [QLC71129.1]; AD14011_17525 [QLC71130.1]; AD14011_17515 (fragment) [QLC72031.1]
PL3 (1): AD14011_14475 [QLC70601.1]
PL4 (1): AD14011_03945 [QLC68748.1]
PL10 (1): AD14011_00635 (PelA) [QLC68163.1]
CE4 (1): AD14011_01565 (PuuE) [QLC68329.1]
CE8 (1): AD14011_00630 [QLC68162.1]
CE9 (1): AD14011_03775 (NagA) [QLC68719.1]
CE11 (1): AD14011_17040 [QLC71043.1]
CE12 (2): AD14011_00895 [QLC68207.1]; AD14011_00835 [QLC68195.1]
CE20 (2): AD14011_12000 [QLC70163.1]; AD14011_20625 [QLC71678.1]
CBM48+GH13 (5): AD14011_02130 [QLC68427.1]; AD14011_02135 (TreZ) [QLC68428.1]; AD14011_00800 (GlgB) [QLC68190.1]; AD14011_05225 (GlgX) [QLC68974.1]; AD14011_02155 (GlgX) [QLC68432.1]
CBM50 (3): AD14011_12215 [QLC70201.1]; AD14011_18725 [QLC71342.1]; AD14011_18905 [QLC71378.1]